Regulon: LOC106304367 targets
Species: Brassica oleracea
Database: PlantRegMap

Genes with the motif in their promoter (1106):
LOC106292224, LOC106292243, LOC106292277, LOC106292303, LOC106292312, LOC106292333, LOC106292354, LOC106292429, LOC106292445, LOC106292473, LOC106292512, LOC106292554, LOC106292674, LOC106292707, LOC106292715, LOC106292923, LOC106292948, LOC106292967, LOC106292975, LOC106293037, LOC106293094, LOC106293185, LOC106293218, LOC106293352, LOC106293429,
LOC106293459, LOC106293527, LOC106293550, LOC106293631, LOC106293633, LOC106293673, LOC106293674, LOC106293756, LOC106293779, LOC106293827, LOC106293845, LOC106293912, LOC106293924, LOC106293928, LOC106293960, LOC106294026, LOC106294032, LOC106294055, LOC106294073, LOC106294121, LOC106294313, LOC106294349, LOC106294385, LOC106294454, LOC106294517,
LOC106294549, LOC106294582, LOC106294606, LOC106294719, LOC106294720, LOC106294730, LOC106294821, LOC106294923, LOC106294929, LOC106294933, LOC106294936, LOC106294980, LOC106295138, LOC106295213, LOC106295239, LOC106295261, LOC106295292, LOC106295373, LOC106295387, LOC106295489, LOC106295497, LOC106295511, LOC106295520, LOC106295560, LOC106295575,
LOC106295639, LOC106295645, LOC106295879, LOC106295935, LOC106295961, LOC106296034, LOC106296038, LOC106296094, LOC106296100, LOC106296139, LOC106296159, LOC106296181, LOC106296284, LOC106296296, LOC106296312, LOC106296420, LOC106296490, LOC106296493, LOC106296590, LOC106296604, LOC106296692, LOC106296926, LOC106297061, LOC106297084, LOC106297138,
LOC106297166, LOC106297208, LOC106297222, LOC106297252, LOC106297275, LOC106297276, LOC106297346, LOC106297350, LOC106297388, LOC106297426, LOC106297442, LOC106297482, LOC106297503, LOC106297551, LOC106297555, LOC106297593, LOC106297717, LOC106297751, LOC106297781, LOC106297818, LOC106297826, LOC106297861, LOC106297877, LOC106297915, LOC106297976,
LOC106298003, LOC106298025, LOC106298085, LOC106298098, LOC106298104, LOC106298119, LOC106298123, LOC106298142, LOC106298186, LOC106298190, LOC106298207, LOC106298278, LOC106298523, LOC106298709, LOC106298734, LOC106298748, LOC106298804, LOC106298883, LOC106298890, LOC106298932, LOC106298984, LOC106299055, LOC106299062, LOC106299078, LOC106299111,
LOC106299149, LOC106299161, LOC106299274, LOC106299312, LOC106299375, LOC106299441, LOC106299455, LOC106299456, LOC106299755, LOC106299883, LOC106299931, LOC106299943, LOC106300023, LOC106300082, LOC106300139, LOC106300150, LOC106300187, LOC106300194, LOC106300243, LOC106300356, LOC106300488, LOC106300600, LOC106300625, LOC106300656, LOC106300700,
LOC106300708, LOC106300716, LOC106300795, LOC106300797, LOC106300809, LOC106300841, LOC106300871, LOC106300879, LOC106300909, LOC106300963, LOC106301012, LOC106301144, LOC106301179, LOC106301183, LOC106301205, LOC106301263, LOC106301412, LOC106301530, LOC106301539, LOC106301654, LOC106301778, LOC106301916, LOC106301941, LOC106301963, LOC106301975,
LOC106302020, LOC106302108, LOC106302118, LOC106302183, LOC106302198, LOC106302203, LOC106302277, LOC106302329, LOC106302366, LOC106302423, LOC106302612, LOC106302639, LOC106302647, LOC106302648, LOC106302683, LOC106302684, LOC106302691, LOC106302710, LOC106302728, LOC106302740, LOC106302742, LOC106302752, LOC106302763, LOC106302831, LOC106302882,
LOC106302908, LOC106302925, LOC106302929, LOC106302947, LOC106303042, LOC106303058, LOC106303095, LOC106303100, LOC106303115, LOC106303134, LOC106303164, LOC106303166, LOC106303178, LOC106303301, LOC106303438, LOC106303453, LOC106303456, LOC106303507, LOC106303583, LOC106303641, LOC106303671, LOC106303813, LOC106303881, LOC106303890, LOC106303892,
LOC106303950, LOC106303980, LOC106303992, LOC106304015, LOC106304019, LOC106304023, LOC106304082, LOC106304166, LOC106304260, LOC106304264, LOC106304312, LOC106304365, LOC106304366, LOC106304389, LOC106304486, LOC106304538, LOC106304561, LOC106304613, LOC106304679, LOC106304699, LOC106304776, LOC106304798, LOC106304864, LOC106304904, LOC106304941,
LOC106305040, LOC106305044, LOC106305050, LOC106305051, LOC106305102, LOC106305114, LOC106305224, LOC106305244, LOC106305260, LOC106305275, LOC106305315, LOC106305352, LOC106305379, LOC106305439, LOC106305544, LOC106305547, LOC106305549, LOC106305607, LOC106305707, LOC106305725, LOC106305736, LOC106305750, LOC106305811, LOC106305849, LOC106305864,
LOC106305929, LOC106305949, LOC106306024, LOC106306079, LOC106306153, LOC106306185, LOC106306247, LOC106306294, LOC106306312, LOC106306314, LOC106306464, LOC106306486, LOC106306595, LOC106306622, LOC106306638, LOC106306700, LOC106306781, LOC106306796, LOC106306867, LOC106307014, LOC106307038, LOC106307046, LOC106307049, LOC106307088, LOC106307094,
LOC106307118, LOC106307194, LOC106307262, LOC106307289, LOC106307300, LOC106307336, LOC106307439, LOC106307488, LOC106307532, LOC106307542, LOC106307714, LOC106307768, LOC106307769, LOC106307816, LOC106307910, LOC106307921, LOC106307927, LOC106308107, LOC106308115, LOC106308124, LOC106308143, LOC106308150, LOC106308162, LOC106308302, LOC106308366,
LOC106308393, LOC106308401, LOC106308555, LOC106308579, LOC106308613, LOC106308701, LOC106308729, LOC106308792, LOC106308811, LOC106308830, LOC106308854, LOC106308891, LOC106308927, LOC106308933, LOC106308938, LOC106309005, LOC106309017, LOC106309189, LOC106309205, LOC106309233, LOC106309259, LOC106309262, LOC106309270, LOC106309273, LOC106309278,
LOC106309306, LOC106309312, LOC106309383, LOC106309409, LOC106309418, LOC106309460, LOC106309610, LOC106309614, LOC106309655, LOC106309677, LOC106309696, LOC106309722, LOC106309845, LOC106309859, LOC106309907, LOC106310010, LOC106310140, LOC106310196, LOC106310251, LOC106310488, LOC106310492, LOC106310510, LOC106310574, LOC106310586, LOC106310658,
LOC106310689, LOC106310745, LOC106310750, LOC106310897, LOC106310913, LOC106310918, LOC106311039, LOC106311082, LOC106311116, LOC106311196, LOC106311212, LOC106311225, LOC106311246, LOC106311332, LOC106311334, LOC106311360, LOC106311382, LOC106311396, LOC106311434, LOC106311484, LOC106311498, LOC106311565, LOC106311603, LOC106311687, LOC106311735,
LOC106311758, LOC106311802, LOC106311919, LOC106311963, LOC106312067, LOC106312087, LOC106312163, LOC106312235, LOC106312285, LOC106312293, LOC106312428, LOC106312451, LOC106312502, LOC106312576, LOC106312591, LOC106312641, LOC106312693, LOC106312694, LOC106312716, LOC106312769, LOC106312787, LOC106312999, LOC106313010, LOC106313030, LOC106313124,
LOC106313153, LOC106313212, LOC106313283, LOC106313307, LOC106313343, LOC106313344, LOC106313422, LOC106313438, LOC106313510, LOC106313556, LOC106313600, LOC106313662, LOC106313665, LOC106313693, LOC106313762, LOC106313769, LOC106313784, LOC106313809, LOC106313927, LOC106313941, LOC106313957, LOC106313960, LOC106313992, LOC106314010, LOC106314043,
LOC106314050, LOC106314062, LOC106314063, LOC106314111, LOC106314205, LOC106314261, LOC106314274, LOC106314289, LOC106314397, LOC106314417, LOC106314431, LOC106314500, LOC106314536, LOC106314572, LOC106314606, LOC106314630, LOC106314644, LOC106314663, LOC106314665, LOC106314709, LOC106314725, LOC106314843, LOC106314930, LOC106314961, LOC106314970,
LOC106315009, LOC106315197, LOC106315241, LOC106315279, LOC106315307, LOC106315382, LOC106315437, LOC106315516, LOC106315534, LOC106315610, LOC106315646, LOC106315677, LOC106315702, LOC106315767, LOC106316022, LOC106316063, LOC106316088, LOC106316152, LOC106316220, LOC106316251, LOC106316277, LOC106316301, LOC106316334, LOC106316335, LOC106316395,
LOC106316416, LOC106316433, LOC106316624, LOC106316626, LOC106316648, LOC106316661, LOC106316690, LOC106316709, LOC106316734, LOC106316999, LOC106317013, LOC106317031, LOC106317035, LOC106317042, LOC106317049, LOC106317073, LOC106317080, LOC106317124, LOC106317133, LOC106317138, LOC106317144, LOC106317169, LOC106317181, LOC106317189, LOC106317356,
LOC106317360, LOC106317445, LOC106317546, LOC106317597, LOC106317669, LOC106317688, LOC106317731, LOC106317734, LOC106317750, LOC106317765, LOC106317806, LOC106317823, LOC106317841, LOC106317875, LOC106317907, LOC106317949, LOC106317998, LOC106318039, LOC106318200, LOC106318396, LOC106318430, LOC106318567, LOC106318571, LOC106318591, LOC106318592,
LOC106318621, LOC106318628, LOC106318700, LOC106318738, LOC106318772, LOC106318782, LOC106318805, LOC106318808, LOC106318865, LOC106318880, LOC106318979, LOC106319005, LOC106319120, LOC106319147, LOC106319223, LOC106319224, LOC106319282, LOC106319471, LOC106319485, LOC106319605, LOC106319606, LOC106319690, LOC106319703, LOC106319724, LOC106319779,
LOC106319829, LOC106319843, LOC106319867, LOC106319898, LOC106319923, LOC106319974, LOC106320043, LOC106320064, LOC106320131, LOC106320152, LOC106320186, LOC106320235, LOC106320236, LOC106320270, LOC106320332, LOC106320373, LOC106320400, LOC106320422, LOC106320423, LOC106320442, LOC106320462, LOC106320504, LOC106320508, LOC106320549, LOC106320614,
LOC106320650, LOC106320745, LOC106320817, LOC106320825, LOC106320840, LOC106320843, LOC106320975, LOC106321002, LOC106321034, LOC106321087, LOC106321102, LOC106321161, LOC106321299, LOC106321370, LOC106321435, LOC106321477, LOC106321538, LOC106321580, LOC106321609, LOC106321620, LOC106321650, LOC106321778, LOC106321865, LOC106321885, LOC106321980,
LOC106322051, LOC106322124, LOC106322257, LOC106322451, LOC106322461, LOC106322640, LOC106322661, LOC106322720, LOC106322897, LOC106322924, LOC106322958, LOC106323010, LOC106323070, LOC106323106, LOC106323164, LOC106323168, LOC106323206, LOC106323223, LOC106323224, LOC106323255, LOC106323383, LOC106323439, LOC106323440, LOC106323681, LOC106323686,
LOC106323688, LOC106323722, LOC106323746, LOC106323809, LOC106323853, LOC106324066, LOC106324128, LOC106324138, LOC106324197, LOC106324206, LOC106324228, LOC106324247, LOC106324310, LOC106324390, LOC106324397, LOC106324459, LOC106324485, LOC106324554, LOC106324572, LOC106324586, LOC106324595, LOC106324632, LOC106324701, LOC106324721, LOC106324953,
LOC106325036, LOC106325068, LOC106325094, LOC106325205, LOC106325254, LOC106325374, LOC106325420, LOC106325431, LOC106325446, LOC106325514, LOC106325538, LOC106325586, LOC106325606, LOC106325805, LOC106325806, LOC106325932, LOC106325956, LOC106325975, LOC106326017, LOC106326169, LOC106326215, LOC106326223, LOC106326347, LOC106326369, LOC106326424,
LOC106326479, LOC106326499, LOC106326569, LOC106326739, LOC106326780, LOC106326819, LOC106326832, LOC106326851, LOC106326858, LOC106326965, LOC106327016, LOC106327024, LOC106327122, LOC106327166, LOC106327281, LOC106327302, LOC106327353, LOC106327575, LOC106327601, LOC106327654, LOC106327732, LOC106327736, LOC106327755, LOC106327770, LOC106327819,
LOC106327827, LOC106327882, LOC106327884, LOC106327922, LOC106327957, LOC106328050, LOC106328095, LOC106328117, LOC106328203, LOC106328216, LOC106328219, LOC106328252, LOC106328286, LOC106328345, LOC106328363, LOC106328437, LOC106328443, LOC106328467, LOC106328488, LOC106328538, LOC106328634, LOC106328645, LOC106328670, LOC106328830, LOC106328858,
LOC106328859, LOC106328951, LOC106328960, LOC106328981, LOC106329064, LOC106329080, LOC106329162, LOC106329268, LOC106329282, LOC106329341, LOC106329379, LOC106329403, LOC106329413, LOC106329468, LOC106329693, LOC106329712, LOC106329748, LOC106329752, LOC106329756, LOC106329784, LOC106329806, LOC106329949, LOC106329954, LOC106329956, LOC106330047,
LOC106330069, LOC106330070, LOC106330093, LOC106330107, LOC106330131, LOC106330159, LOC106330162, LOC106330172, LOC106330174, LOC106330189, LOC106330198, LOC106330199, LOC106330231, LOC106330241, LOC106330247, LOC106330251, LOC106330263, LOC106330268, LOC106330414, LOC106330429, LOC106330519, LOC106330567, LOC106330639, LOC106330675, LOC106330733,
LOC106330775, LOC106330780, LOC106330838, LOC106330871, LOC106330886, LOC106330972, LOC106330994, LOC106331037, LOC106331050, LOC106331061, LOC106331131, LOC106331153, LOC106331189, LOC106331217, LOC106331232, LOC106331240, LOC106331252, LOC106331309, LOC106331329, LOC106331405, LOC106331408, LOC106331414, LOC106331506, LOC106331588, LOC106331636,
LOC106331685, LOC106331713, LOC106331731, LOC106331742, LOC106331780, LOC106331910, LOC106331964, LOC106332271, LOC106332367, LOC106332583, LOC106332589, LOC106332662, LOC106332676, LOC106332696, LOC106332698, LOC106332710, LOC106332814, LOC106332846, LOC106332847, LOC106332891, LOC106332939, LOC106332991, LOC106333002, LOC106333015, LOC106333145,
LOC106333175, LOC106333256, LOC106333351, LOC106333381, LOC106333386, LOC106333500, LOC106333546, LOC106333557, LOC106333577, LOC106333583, LOC106333678, LOC106333693, LOC106333756, LOC106333758, LOC106333799, LOC106333830, LOC106333854, LOC106333953, LOC106333972, LOC106333986, LOC106334124, LOC106334135, LOC106334171, LOC106334173, LOC106334180,
LOC106334291, LOC106334349, LOC106334421, LOC106334465, LOC106334588, LOC106334615, LOC106334766, LOC106334767, LOC106334808, LOC106334859, LOC106334867, LOC106334926, LOC106335000, LOC106335051, LOC106335143, LOC106335179, LOC106335279, LOC106335297, LOC106335300, LOC106335308, LOC106335349, LOC106335353, LOC106335404, LOC106335419, LOC106335455,
LOC106335558, LOC106335750, LOC106335819, LOC106335825, LOC106335835, LOC106335840, LOC106335886, LOC106335977, LOC106335985, LOC106336023, LOC106336067, LOC106336088, LOC106336131, LOC106336240, LOC106336313, LOC106336323, LOC106336421, LOC106336458, LOC106336463, LOC106336495, LOC106336716, LOC106336794, LOC106336923, LOC106336935, LOC106336938,
LOC106336958, LOC106337006, LOC106337013, LOC106337026, LOC106337073, LOC106337085, LOC106337103, LOC106337153, LOC106337318, LOC106337323, LOC106337413, LOC106337419, LOC106337547, LOC106337660, LOC106337695, LOC106337708, LOC106337710, LOC106337727, LOC106337735, LOC106337852, LOC106337881, LOC106338056, LOC106338072, LOC106338146, LOC106338258,
LOC106338345, LOC106338425, LOC106338486, LOC106338497, LOC106338500, LOC106338531, LOC106338544, LOC106338560, LOC106338593, LOC106338619, LOC106338743, LOC106338744, LOC106338780, LOC106338848, LOC106338996, LOC106339084, LOC106339095, LOC106339165, LOC106339203, LOC106339219, LOC106339253, LOC106339255, LOC106339376, LOC106339459, LOC106339460,
LOC106339737, LOC106339801, LOC106339881, LOC106339889, LOC106339917, LOC106339928, LOC106339955, LOC106339967, LOC106340081, LOC106340292, LOC106340321, LOC106340338, LOC106340366, LOC106340390, LOC106340412, LOC106340455, LOC106340524, LOC106340647, LOC106340738, LOC106340847, LOC106340891, LOC106341025, LOC106341034, LOC106341127, LOC106341171,
LOC106341176, LOC106341186, LOC106341280, LOC106341287, LOC106341490, LOC106341494, LOC106341581, LOC106341604, LOC106341726, LOC106341794, LOC106342145, LOC106342207, LOC106342287, LOC106342294, LOC106342295, LOC106342528, LOC106342536, LOC106342561, LOC106342632, LOC106342650, LOC106342660, LOC106342843, LOC106342924, LOC106343006, LOC106343120,
LOC106343122, LOC106343154, LOC106343166, LOC106343191, LOC106343316, LOC106343319, LOC106343416, LOC106343487, LOC106343526, LOC106343527, LOC106343680, LOC106343718, LOC106343724, LOC106343742, LOC106343803, LOC106343821, LOC106343841, LOC106343876, LOC106343889, LOC106343896, LOC106344009, LOC106344044, LOC106344062, LOC106344164, LOC106344264,
LOC106344281, LOC106344410, LOC106344428, LOC106344431, LOC106344547, LOC106344560, LOC106344738, LOC106344753, LOC106344769, LOC106344824, LOC106344846, LOC106344881, LOC106345001, LOC106345012, LOC106345030, TRNAA-CGC, TRNAC-GCA, TRNAE-CUC, TRNAK-CUU, TRNAK-UUU, TRNAM-CAU, TRNAP-UGG, TRNAR-ACG, TRNAR-UCG, TRNAS-AGA,
TRNAS-GCU, TRNAS-UGA, TRNAT-UGU, TRNAV-AAC, TRNAV-CAC, TRNAW-CCA
